Peptidoglycan biosynthesis in Sinorhizobium meliloti 1021

Class: Cell wall biogenesis. Proteins placed by automatic annotation (unreviewed entries).

Member: peptidoglycan glycosyltransferase (EC 2.4.99.28). Genes: mrcA1 (SMc01334, Q92QJ3), pbp (SMc00122, Q92R95), SMc02856 (Q92T08), pbpC (SM_b21297, Q92VA7), mrcA2 (SMa2294, Q92XK9), mrcB (SMa1905, Q92Y40)
  [GlcNAc-(1->4)-Mur2Ac(oyl-L-Ala-gamma-D-Glu-L-Lys-D-Ala-D-Ala)](n)-di-trans,octa-cis-undecaprenyl diphosphate + beta-D-GlcNAc-(1->4)-Mur2Ac(oyl-L-Ala-gamma-D-Glu-L-Lys-D-Ala-D-Ala)-di-trans,octa-cis-undecaprenyl diphosphate = [GlcNAc-(1->4)-Mur2Ac(oyl-L-Ala-gamma-D-Glu-L-Lys-D-Ala-D-Ala)](n+1)-di-trans,octa-cis-undecaprenyl diphosphate + di-trans,octa-cis-undecaprenyl diphosphate + H(+) [RHEA:23708]
Member: UDP-N-acetylmuramoyl-tripeptide--D-alanyl-D-alanine ligase (EC 6.3.2.10). Genes: murF (SMc01862, Q92NL7)
  D-alanyl-D-alanine + UDP-N-acetyl-alpha-D-muramoyl-L-alanyl-gamma-D-glutamyl-meso-2,6-diaminopimelate + ATP = UDP-N-acetyl-alpha-D-muramoyl-L-alanyl-gamma-D-glutamyl-meso-2,6-diaminopimeloyl-D-alanyl-D-alanine + ADP + phosphate + H(+) [RHEA:28374]
Other members. Genes: dac (SMc01188, Q926D1), SMc00689 (Q92JZ0), SMc01575 (Q92K34), SMc04338 (Q92K56), SMc00150 (Q92K91), SMc01374 (Q92KF1), SMc01769 (Q92KF6), SMc00039 (Q92KJ2), SMc00924 (Q92KL8), SMc00925 (Q92KL9), SMc01200 (Q92PX9), SMc02636 (Q92R37), SMc02582 (Q92TA3), SM_b21516 (Q92TZ7), SM_b21573 (Q92US7)
